L-arginine biosynthesis in Pseudarthrobacter phenanthrenivorans Sphe3

Class: Amino-acid biosynthesis. Proteins placed by automatic annotation (unreviewed entries).

Sub-pathway: N(2)-acetyl-L-ornithine from L-glutamate
Step 1 of 4: amino-acid N-acetyltransferase (EC 2.3.1.1); glutamate N-acetyltransferase (EC 2.3.1.35). Genes: argJ (Asphe3_14740, F0M852)
  L-glutamate + acetyl-CoA = N-acetyl-L-glutamate + CoA + H(+) [RHEA:24292]
  N(2)-acetyl-L-ornithine + L-glutamate = N-acetyl-L-glutamate + L-ornithine [RHEA:15349]
Step 2 of 4: acetylglutamate kinase (EC 2.7.2.8). Genes: argB (Asphe3_14750, F0M853)
  N-acetyl-L-glutamate + ATP = N-acetyl-L-glutamyl 5-phosphate + ADP [RHEA:14629]
Step 3 of 4: N-acetyl-gamma-glutamyl-phosphate reductase (EC 1.2.1.38). Genes: argC (Asphe3_14730, F0M851)
  N-acetyl-L-glutamate 5-semialdehyde + phosphate + NADP(+) = N-acetyl-L-glutamyl 5-phosphate + NADPH + H(+) [RHEA:21588]
Step 4 of 4: acetylornithine transaminase (EC 2.6.1.11). Genes: argD (Asphe3_14760, F0M854)
  N(2)-acetyl-L-ornithine + 2-oxoglutarate = N-acetyl-L-glutamate 5-semialdehyde + L-glutamate [RHEA:18049]

Sub-pathway: carbamoyl phosphate from bicarbonate
Step 1 of 1: carbamoyl-phosphate synthase (glutamine-hydrolyzing) (EC 6.3.5.5). Genes: carA (Asphe3_19930, F0M1Z6)
  hydrogencarbonate + L-glutamine + 2 ATP + H2O = carbamoyl phosphate + L-glutamate + 2 ADP + phosphate + 2 H(+) [RHEA:18633]
  L-glutamine + H2O = L-glutamate + NH4(+) [RHEA:15889]
Step 1 of 1: carbamoyl-phosphate synthase (glutamine-hydrolyzing) (EC 6.3.5.5); carbamoyl-phosphate synthase (ammonia) (EC 6.3.4.16). Genes: carB (Asphe3_19920, F0M1Z5)
  hydrogencarbonate + L-glutamine + 2 ATP + H2O = carbamoyl phosphate + L-glutamate + 2 ADP + phosphate + 2 H(+) [RHEA:18633]
  hydrogencarbonate + NH4(+) + 2 ATP = carbamoyl phosphate + 2 ADP + phosphate + 2 H(+) [RHEA:18029]

Sub-pathway: L-arginine from L-ornithine and carbamoyl phosphate
Step 2 of 3: argininosuccinate synthase (EC 6.3.4.5). Genes: argG (Asphe3_14790, F0M857)
  L-citrulline + L-aspartate + ATP = 2-(N(omega)-L-arginino)succinate + AMP + diphosphate + H(+) [RHEA:10932]
Step 3 of 3: argininosuccinate lyase (EC 4.3.2.1). Genes: argH (Asphe3_14800, F0M858)
  2-(N(omega)-L-arginino)succinate = fumarate + L-arginine [RHEA:24020]

Not placed at a step:
Other members. Genes: argR (Asphe3_14780, F0M856)
